Cell Cycle

Organism: Drosophila melanogaster
Source: Reactome R-DME-1640170; GO: cell cycle (GO:0007049)

Inferred computationally, by protein orthology, from the curated human pathway; names of forms and residue numbers follow that pathway's proteins.

Child pathways:
- Cell Cycle Checkpoints
- Chromosome Maintenance
- Cell Cycle, Mitotic

Participating genes (sub-pathways included) (269): 14-3-3epsilon, 14-3-3zeta, A8JNV5, APC10, APC4, APC7, Abl, Akt, Aladin, Ankle2, Bub1, Bub3, BubR1, CG10055, CG11788, CG18787, CG34001, CG3793, CG4733, CG5068, CG6191, CG8142, CG8188, CG9356, CHMP2B, Caf1-55, Cap-D2, Cap-G, Cdc14, Cdc16, Cdc23, Cdc27, Cdc45, Cdc6, Cdk1, Cdk2, Cdk4, Cdk7, Chrac-14, CkIIalpha, CkIIbeta, CkIalpha, Cks30A, Claspin, Cnep1r2, Cul1, CycA, CycB, CycD, CycE, CycH, DCX-EMAP, DNAlig1, Dd, Dna2, Dp, E2f1, E2f2, Elys, Fbxl7, Fen1, Fs(2)Ket, GCC185, GM130, Gnf1, Gp210, Grasp65, HDAC1, Hus1-like, Ist1, LBR, Lam, LamC, Lis-1, Lpin, Mat1, Mau2, Mbs, Mcm10, Mcm2, Mcm3, Mcm5, Mcm6, Mcm7, Mgtor, Myt1, Ndc1, Nek2, Nipped-B, Nop60B, Nup107, Nup133, Nup153, Nup154, Nup160, Nup188, Nup205, Nup214, Nup35, Nup358, Nup37, Nup43, Nup44A, Nup50, Nup54, Nup58, Nup62, Nup75, Nup93-2, Nup98-96, Orc1, Orc2, Orc3, Orc4, Orc5, Orc6, PCNA, Pkc53E, PolA1, PolA2, PolD1, PolD2, PolE1, PolE2, PolE4, Pp1alpha-96A, Pp2A-29B, Prim1, Prim2, Prosalpha1, Prosalpha2, Prosalpha3, Prosalpha4, Prosalpha4T1, Prosalpha4T2, Prosalpha5, Prosalpha6, Prosalpha7, Prosbeta1, Prosbeta2, Prosbeta3, Prosbeta4, Prosbeta5, Prosbeta7, Psf1, Psf2, Psf3, RPA2, RPA3, Rab1, Rab2, Rab8, RabX6, Rad1, Rad17, Rae1, Ran, RanGAP, Rbf, Rbf2, Rca1, Rcc1, RfC3, RfC38, RfC4, Roc1a, RpL40, RpS27A, Rpn1, Rpn11, Rpn12, Rpn13, Rpn2, Rpn3, Rpn5, Rpn6, Rpn7, Rpn8, Rpn9, Rpt1, Rpt2, Rpt3, Rpt4, Rpt5, Rpt6, SA1, SA2, SMC1, SMC2, SMC3, Sec13, Sirt2, Skp2, SkpA, Sld5, Ubc2, Ubi-p5E, Ubi-p63E, Vps2, Vps20, Vps24, Vps4, Wee1, aurA, aurB, baf, ball, barr, bora, bsd, chif, cutlet, dap, dco, dpa, dup, eco, eff, emb, endos, flw, fzr, fzy, geminin, grp, gskt, gwl, hop, ida, inaC, key, l(2)gd1, lin-52, lmgA, lok, mad2, mbo, mei-41, mip120, mip130, mip40, mnb, mr, mts, mud, mus304, nudC, p38a, p38b, p38c, p53, pav, pds5, polo, rec, rl, sgg, shrb, shtd, spas, stg, sub, tefu, twe, tws, vih, vtd, wapl, yuri